Siroheme biosynthesis in Tepidicaulis marinus

Class: Porphyrin-containing compound metabolism. Proteins placed by automatic annotation (unreviewed entries).

Other members. Genes: M2A_1700 (A0A081BAY3), M2A_2389 (A0A081BCX2), M2A_2891 (A0A081BEC4)
